Organism: Secale cereale
Source: MapMan bin assignment (PLAZA 5.0)

Genes assigned to this bin (1):
- GWHGASIY007311

MapMan bin: RNA biosynthesis > DNA-dependent RNA polymerase (Pol) complexes > Pol I-V shared regulatory components > subunit 6
Identifier: 15.1.6.4
Parent bin: RNA biosynthesis > DNA-dependent RNA polymerase (Pol) complexes > Pol I-V shared regulatory components
